One subsystem of EMBL GEMs Actinoplanes derwentensis DSM 43941, a genome-scale metabolic model of Actinoplanes derwentensis DSM 43941: 10 reactions and 16 genes.
The model file names no subsystems; reactions are grouped by the subsystem or pathway that their identifiers have in BiGG, VMH, KEGG or MetaCyc, so a group may be only a fragment of its pathway.

1. D-serine dehydrogenase
   NADP+ + D-Serine ⇌ 2-Aminomalonate semialdehyde + H+ + NADPH  (cytosol)
   Genes: WP_092552092.1

2. L-serine dehydrogenase, EC 1.1.1.276
   NADP+ + L-Serine ⇌ 2-Aminomalonate semialdehyde + H+ + NADPH  (cytosol)
   Genes: WP_092545760.1 or WP_092552092.1

3. Glycerate kinase, EC 2.7.1.31
   ATP + (R)-Glycerate → D-Glycerate 2-phosphate + ADP + H+  (cytosol)
   Genes: WP_092546984.1

4. Phosphoglycerate dehydrogenase, EC 1.1.1.95
   3-Phospho-D-glycerate + NAD+ → 3-Phosphohydroxypyruvate + H+ + NADH  (cytosol)
   Genes: WP_092542288.1 or WP_092547553.1 or WP_092553270.1

5. Phosphoserine transaminase, EC 2.6.1.52
   3-Phosphohydroxypyruvate + L-Glutamate → 2-Oxoglutarate + O-Phospho-L-serine  (cytosol)
   Genes: WP_092549326.1

6. Phosphoserine phosphatase (L-serine), EC 3.1.3.3
   H2O + O-Phospho-L-serine → Phosphate + L-Serine  (cytosol)
   Genes: WP_092549525.1 or WP_092557128.1

7. Glycine hydroxymethyltransferase, reversible, EC 2.1.2.1
   L-Serine + 5,6,7,8-Tetrahydrofolate ⇌ Glycine + H2O + 5,10-Methylenetetrahydrofolate  (cytosol)
   Genes: WP_092549141.1 or WP_092553110.1

8. Glycine C-acetyltransferase, EC 2.3.1.37
   Acetyl-CoA + Glycine ⇌ L-2-Amino-3-oxobutanoate + CoA  (cytosol)
   Genes: WP_092541257.1

9. L-serine deaminase, EC 4.3.1.19
   L-Serine → Ammonium + Pyruvate  (cytosol)
   Genes: WP_092542225.1 or WP_092548285.1 or WP_092557505.1

10. L-threonine dehydrogenase, EC 1.1.1.103
   NAD+ + L-Threonine → L-2-Amino-3-oxobutanoate + H+ + NADH  (cytosol)
   Genes: WP_092556734.1

Genes: WP_092552092.1, WP_092549141.1, WP_092553110.1, WP_092541257.1, WP_092546984.1, WP_092545760.1, WP_092542288.1, WP_092547553.1, WP_092553270.1, WP_092549326.1, WP_092549525.1, WP_092557128.1, WP_092542225.1, WP_092548285.1, WP_092557505.1, WP_092556734.1

Subsystem: Glycine and Serine Metabolism